Arginine biosynthesis - Faucicola osloensis
KEGG pathway mos00220
Organism: Faucicola osloensis (Prokaryotes > Bacteria > other Gammaproteobacteria > Faucicola)
The steps and any description are KEGG's general ones. This genome's genes are matched to them by orthology.
Class: Metabolism > Amino acid metabolism

Ornithine biosynthesis, glutamate => ornithine (module M00028, complete in this genome):
(1) L-Glutamate => N-Acetyl-L-glutamate. Acetyl-CoA + L-Glutamate <=> CoA + N-Acetyl-L-glutamate (R00259, EC 2.3.1.1). Catalysed by glutamate N-acetyltransferase / amino-acid N-acetyltransferase: argJ (AXE82_00540); amino-acid N-acetyltransferase: AXE82_06790.
(2) N-Acetyl-L-glutamate => N-Acetyl-L-glutamate 5-phosphate. ATP + N-Acetyl-L-glutamate <=> ADP + N-Acetyl-L-glutamate 5-phosphate (R02649, EC 2.7.2.8). Catalysed by acetylglutamate kinase: AXE82_09870.
(3) N-Acetyl-L-glutamate 5-phosphate => N-Acetyl-L-glutamate 5-semialdehyde. N-Acetyl-L-glutamate 5-semialdehyde + Orthophosphate + NADP+ <=> N-Acetyl-L-glutamate 5-phosphate + NADPH + H+ (R03443, EC 1.2.1.38). Catalysed by N-acetyl-gamma-glutamyl-phosphate reductase: AXE82_02695.
(4) N-Acetyl-L-glutamate 5-semialdehyde => N-Acetylornithine. N-Acetylornithine + 2-Oxoglutarate <=> N-Acetyl-L-glutamate 5-semialdehyde + L-Glutamate (R02283, EC 2.6.1.11). Catalysed by acetylornithine/N-succinyldiaminopimelate aminotransferase: AXE82_02065.
(5) N-Acetylornithine => L-Ornithine. N-Acetylornithine + H2O <=> Acetate + L-Ornithine (R00669, EC 3.5.1.16). Catalysed by acetylornithine deacetylase: AXE82_09150. Alternatively: N-Acetylornithine + L-Glutamate <=> L-Ornithine + N-Acetyl-L-glutamate (R02282, EC 2.3.1.35). Catalysed by glutamate N-acetyltransferase / amino-acid N-acetyltransferase: argJ.

Arginine biosynthesis, ornithine => arginine (module M00844, complete in this genome):
(1) Carbamoyl phosphate + L-Ornithine => L-Citrulline. Carbamoyl phosphate + L-Ornithine <=> Orthophosphate + L-Citrulline (R01398, EC 2.1.3.3). Catalysed by ornithine carbamoyltransferase: AXE82_02935.
(2) L-Citrulline + L-Aspartate => N-(L-Arginino)succinate. ATP + L-Citrulline + L-Aspartate <=> AMP + Diphosphate + N-(L-Arginino)succinate (R01954, EC 6.3.4.5). Catalysed by argininosuccinate synthase: AXE82_08685.
(3) N-(L-Arginino)succinate => L-Arginine + Fumarate. N-(L-Arginino)succinate <=> Fumarate + L-Arginine (R01086, EC 4.3.2.1). Catalysed by argininosuccinate lyase: AXE82_08125.

Ornithine-ammonia cycle (module M00978, partly present):
(1) Ammonia => L-Glutamine. ATP + L-Glutamate + Ammonia <=> ADP + Orthophosphate + L-Glutamine (R00253, EC 6.3.1.2). Catalysed by glutamine synthetase: glnA (AXE82_00240).
(2) L-Glutamine => Carbamoyl phosphate. 2 ATP + L-Glutamine + HCO3- + H2O <=> 2 ADP + Orthophosphate + L-Glutamate + Carbamoyl phosphate (R00575, EC 6.3.5.5). Catalysed by carbamoyl-phosphate synthase large subunit: carB (AXE82_08700); carbamoyl-phosphate synthase small subunit: AXE82_08710.
(3) Carbamoyl phosphate => L-Citrulline. Reaction R01398 (AXE82_02935), as in step 1 of module M00844.
(4) L-Citrulline => N-(L-Arginino)succinate. Reaction R01954 (AXE82_08685), as in step 2 of module M00844.
(5) N-(L-Arginino)succinate => L-Arginine. Reaction R01086 (AXE82_08125), as in step 3 of module M00844.
(6) L-Arginine => CO2 + Ammonia. Reaction R13308. No gene is listed for this step.

Further reactions:
N-Acetyl-L-citrulline => L-Citrulline. N-Acetyl-L-citrulline + H2O <=> Acetate + L-Citrulline (R09107, EC 3.5.1.16). Catalysed by acetylornithine deacetylase: AXE82_09150.
L-Glutamate <=> Ammonia. L-Glutamate + NADP+ + H2O <=> 2-Oxoglutarate + Ammonia + NADPH + H+ (R00248, EC 1.4.1.4). Catalysed by glutamate dehydrogenase (NADP+): AXE82_07325.
L-Glutamine => Ammonia. L-Glutamine + H2O <=> L-Glutamate + Ammonia (R00256, EC 6.3.5.5). Catalysed by carbamoyl-phosphate synthase large subunit: carB; carbamoyl-phosphate synthase small subunit: AXE82_08710.
Urea => Ammonia + HCO3-. Urea + 2 H2O <=> HCO3- + 2 Ammonia (R13420, EC 3.5.1.5). Catalysed by urease subunit alpha: AXE82_07985; urease subunit gamma: ureA (AXE82_07980).
2-Oxoglutarate => L-Glutamate. L-Alanine + 2-Oxoglutarate <=> Pyruvate + L-Glutamate (R00258, EC 2.6.1.2). Catalysed by alanine-synthesizing transaminase: AXE82_09170.

Compounds on the reference map, across all species:
CO2; Ammonia; L-Glutamate; 2-Oxoglutarate; L-Aspartate; L-Arginine; L-Glutamine; L-Ornithine; Urea; Fumarate; Carbamoyl phosphate; L-Citrulline; N-Acetylornithine; N-Acetyl-L-glutamate; Urea-1-carboxylate; N-Acetyl-L-glutamate 5-semialdehyde; N-(L-Arginino)succinate; N-Acetyl-L-glutamate 5-phosphate; N-Acetyl-L-citrulline; LysW-L-glutamate; LysW-L-glutamyl 5-phosphate; LysW-L-glutamate 5-semialdehyde; LysW-L-ornithine

Modules complete in this genome:
Ornithine biosynthesis, glutamate => ornithine (M00028)
Arginine biosynthesis, ornithine => arginine (M00844)

Related pathways:
Citrate cycle (TCA cycle); Pyrimidine metabolism; Alanine, aspartate and glutamate metabolism; Arginine and proline metabolism; D-Amino acid metabolism; Nitrogen metabolism
